Target: Mmp2
Organism: Rattus norvegicus (translated from human by orthology)
Evidence: text mining, prediction, high-throughput screens or automatic expansion of pathway diagrams; not curated as such by hand
Identifier: P33436
Protein name: 72 kDa type IV collagenase

Text-mined or predicted regulation:
Fosl1 (Fos-related antigen 1) induces transcription of Mmp2 [ExTRI, GEREDB; PMID 18288638, 19289495, 20353950]
Smad3 (SMAD family member 3) induces transcription of Mmp2 [GEREDB; PMID 16018191, 20869563]
Smad7 induces transcription of Mmp2 [GEREDB; PMID 14761601, 15632190]
Tfap2b induces transcription of Mmp2 [GEREDB; PMID 11310795, 12741683]
A0A8I6AMA1 induces transcription of Mmp2 [GEREDB; PMID 12085233]
A0A8I6APA0 induces transcription of Mmp2 [ExTRI; PMID 22693611]
A6HB98 represses transcription of Mmp2 [GEREDB; PMID 19755661]
A6J1K2 induces transcription of Mmp2 [ExTRI; PMID 14978031]
A6JNM5 induces transcription of Mmp2 [ExTRI; PMID 19082717]
A6K0R5 represses transcription of Mmp2 [GEREDB; PMID 18274672]
A6KCI3 induces transcription of Mmp2 [GEREDB; PMID 16306050]
A6KMK2 induces transcription of Mmp2 [ExTRI; PMID 14978031]
Ddit3 induces transcription of Mmp2 [ExTRI; PMID 24285420]
Esr2 induces transcription of Mmp2 [ExTRI, GEREDB; PMID 18313050]
Foxo1 (Forkhead box protein O1) induces transcription of Mmp2 [GEREDB; PMID 19675556]
Gata4 (Transcription factor GATA-4) induces transcription of Mmp2 [ExTRI; PMID 14978031]
Gcm1 (Chorion-specific transcription factor GCMa) induces transcription of Mmp2 [ExTRI; PMID 19289495]
Gli2 induces transcription of Mmp2 [TFactS, DoRothEA confidence D; PMID 14691458]
Hmga1 (High mobility group protein HMG-I/HMG-Y) induces transcription of Mmp2 [ExTRI; PMID 19903768]
Hnf4a induces transcription of Mmp2 [ExTRI, PAZAR, DoRothEA confidence D; PMID 19233958]
Hoxd3 induces transcription of Mmp2 [GEREDB; PMID 11477555]
Id1 (DNA-binding protein inhibitor ID-1) induces transcription of Mmp2 [ExTRI; PMID 21467165]
Id3 (DNA-binding protein inhibitor ID-3) induces transcription of Mmp2 [ExTRI; PMID 19267405]
Ncoa3 induces transcription of Mmp2 [ExTRI; PMID 22693611]
Ncor1 induces transcription of Mmp2 [ExTRI; PMID 17079677]
Rara induces transcription of Mmp2 [GEREDB; PMID 10415749]
Satb1 induces transcription of Mmp2 [ExTRI; PMID 22998183]
Smad4 (SMAD family member 4) induces transcription of Mmp2 [GEREDB; PMID 16146757]
Sp4 induces transcription of Mmp2 [ExTRI; PMID 19426551]
Tp63 (Tumor protein 63) induces transcription of Mmp2 [ExTRI; PMID 19267405]
Transcription factors without a cited paper, each regulates transcription of Mmp2: A0A8I5ZMQ8, Gata3, Mitf, Prdm14, Tal1 [PAZAR, DoRothEA confidence D]; Erg, Fli1 [RegNetwork, TRED, DoRothEA confidence D]